A KEGG organism pathway
Organism: Phocaeicola coprophilus (Prokaryotes > Bacteria > Bacteroidota > Phocaeicola)
Genes are placed on KEGG's reference pathway by orthology. The organism may not use every step.

[Reaction sequence 1 (genes listed for only part of it)]
1. beta-D-Glucose 6-phosphate => D-Glucono-1,5-lactone 6-phosphate. Reaction R02736 or R10907. No gene is listed for this step.
2. D-Glucono-1,5-lactone 6-phosphate => 6-Phospho-D-gluconate. D-Glucono-1,5-lactone 6-phosphate + H2O <=> 6-Phospho-D-gluconate (R02035, EC 3.1.1.31). Catalysed by 6-phosphogluconolactonase: I6J50_12770.
3. 6-Phospho-D-gluconate => D-Ribulose 5-phosphate. Reaction R01528 or R10221. No gene is listed for this step.
4. D-Ribulose 5-phosphate <=> D-Xylulose 5-phosphate (R01529, EC 5.1.3.1). Catalysed by ribulose-phosphate 3-epimerase: I6J50_12205.
5. From the product of step 3: D-Ribulose 5-phosphate <=> D-Ribose 5-phosphate. D-Ribose 5-phosphate <=> D-Ribulose 5-phosphate (R01056, EC 5.3.1.6). Catalysed by ribose 5-phosphate isomerase B: rpiB (I6J50_02875).
6. D-Ribose 5-phosphate + D-Xylulose 5-phosphate <=> Sedoheptulose 7-phosphate + D-Glyceraldehyde 3-phosphate. Sedoheptulose 7-phosphate + D-Glyceraldehyde 3-phosphate <=> D-Ribose 5-phosphate + D-Xylulose 5-phosphate (R01641, EC 2.2.1.1). Catalysed by transketolase: I6J50_02880.
7. Sedoheptulose 7-phosphate + D-Glyceraldehyde 3-phosphate <=> D-Erythrose 4-phosphate + D-Fructose 6-phosphate. Reaction R08575. No gene is listed for this step.
8. D-Erythrose 4-phosphate + D-Xylulose 5-phosphate <=> D-Fructose 6-phosphate + D-Glyceraldehyde 3-phosphate. D-Fructose 6-phosphate + D-Glyceraldehyde 3-phosphate <=> D-Erythrose 4-phosphate + D-Xylulose 5-phosphate (R01067, EC 2.2.1.1). Catalysed by transketolase: I6J50_02880.
9. D-Fructose 6-phosphate <=> alpha-D-Glucose 6-phosphate. alpha-D-Glucose 6-phosphate <=> D-Fructose 6-phosphate (R13199, EC 5.3.1.9). Catalysed by glucose-6-phosphate isomerase: I6J50_01320.
10. alpha-D-Glucose 6-phosphate <=> beta-D-Glucose 6-phosphate (R02739, EC 5.3.1.9). Catalysed by glucose-6-phosphate isomerase: I6J50_01320.

[Reaction sequence 2 (genes listed for only part of it)]
1. D-Ribulose 5-phosphate + Formaldehyde <=> D-arabino-Hex-3-ulose 6-phosphate. Reaction R05338. No gene is listed for this step.
2. D-arabino-Hex-3-ulose 6-phosphate <=> D-Fructose 6-phosphate. Reaction R05339. No gene is listed for this step.
3. D-Fructose 6-phosphate => D-Fructose 1,6-bisphosphate. ATP + D-Fructose 6-phosphate <=> ADP + D-Fructose 1,6-bisphosphate (R00756, EC 2.7.1.11). Catalysed by 6-phosphofructokinase 1: pfkA (I6J50_00045), pfkA (I6J50_00760); ATP-dependent phosphofructokinase / diphosphate-dependent phosphofructokinase: I6J50_15220.
4. D-Fructose 1,6-bisphosphate <=> D-Glyceraldehyde 3-phosphate. D-Fructose 1,6-bisphosphate <=> Glycerone phosphate + D-Glyceraldehyde 3-phosphate (R01068, EC 4.1.2.13). Catalysed by fructose-bisphosphate aldolase, class II: I6J50_00505.

[Further reactions]
2-Dehydro-3-deoxy-6-phospho-D-gluconate <=> D-Glyceraldehyde 3-phosphate + Pyruvate (R05605, EC 4.1.2.14). Catalysed by 2-dehydro-3-deoxyphosphogluconate aldolase / (4S)-4-hydroxy-2-oxoglutarate aldolase: I6J50_11320.
D-Ribose 5-phosphate <=> 5-Phospho-alpha-D-ribose 1-diphosphate. ATP + D-Ribose 5-phosphate <=> AMP + 5-Phospho-alpha-D-ribose 1-diphosphate (R01049, EC 2.7.6.1). Catalysed by ribose-phosphate pyrophosphokinase: I6J50_04840.
2-Dehydro-3-deoxy-D-gluconate => 2-Dehydro-3-deoxy-6-phospho-D-gluconate. ATP + 2-Dehydro-3-deoxy-D-gluconate <=> ADP + 2-Dehydro-3-deoxy-6-phospho-D-gluconate (R01541, EC 2.7.1.45). Catalysed by 2-dehydro-3-deoxygluconokinase: I6J50_07395, I6J50_11315.
D-Fructose 6-phosphate <=> D-Fructose 1,6-bisphosphate. Diphosphate + D-Fructose 6-phosphate <=> Orthophosphate + D-Fructose 1,6-bisphosphate (R00764, EC 2.7.1.90). Catalysed by diphosphate-dependent phosphofructokinase: I6J50_03130; ATP-dependent phosphofructokinase / diphosphate-dependent phosphofructokinase: I6J50_15220.
D-Fructose 1,6-bisphosphate => D-Fructose 6-phosphate. D-Fructose 1,6-bisphosphate + H2O <=> D-Fructose 6-phosphate + Orthophosphate (R00762, EC 3.1.3.11). Catalysed by fructose-1,6-bisphosphatase III: I6J50_03480.
alpha-D-Glucose 6-phosphate <=> beta-D-Fructose 6-phosphate (R02740, EC 5.3.1.9). Catalysed by glucose-6-phosphate isomerase: I6J50_01320.
alpha-D-Ribose 1-phosphate <=> D-Ribose 5-phosphate (R01057, EC 5.4.2.2). Catalysed by phosphoglucomutase: I6J50_04660.
2-Deoxy-D-ribose 5-phosphate <=> D-Glyceraldehyde 3-phosphate. 2-Deoxy-D-ribose 5-phosphate <=> D-Glyceraldehyde 3-phosphate + Acetaldehyde (R01066, EC 4.1.2.4). Catalysed by deoxyribose-phosphate aldolase: deoC (I6J50_14550).

This pathway is Pentose phosphate pathway - Phocaeicola coprophilus.
KEGG pathway pcop00030
Class: Metabolism > Carbohydrate metabolism

[Modules complete in this genome]
PRPP biosynthesis, ribose-5P => PRPP (M00005)
